# Cell wall organisation > cell wall proteins > hydroxyproline-rich glycoprotein activities > arabinogalactan-protein activities > lysine-rich arabinogalactan protein

Organism: Chenopodium quinoa
Source: MapMan bin assignment (PLAZA 5.0)

Genes assigned to this bin (2):
- AUR62038272
- LOC110682381 (skin secretory protein xP2-like)

Identifier: 21.4.1.1.2
Parent bin: Cell wall organisation > cell wall proteins > hydroxyproline-rich glycoprotein activities > arabinogalactan-protein activities
